One subsystem of Gut microbiome atlas model msp_1029, a genome-scale metabolic model of unclassified Clostridiales 5 (metagenomic species pangenome msp_1029): 8 reactions.
The model file names no subsystems; reactions are grouped by the subsystem or pathway that their identifiers have in BiGG, VMH, KEGG or MetaCyc, so a group may be only a fragment of its pathway.

- PRPP + 5-FU → PPi + 5-Fluorouridine monophosphate in the cytosol. 5-fluorouridine monophosphate:diphosphate (EC 2.4.2.10), no gene assigned.
- ATP + 5-Fluorouridine ⇌ ADP + 5-Fluorouridine monophosphate in the cytosol. ATP:5-fluorouridine 5'-phosphotransferase (EC 2.7.1.48), no gene assigned.
- ATP + Floxuridine → ADP + 5-Fluorodeoxyuridine monophosphate in the cytosol. ATP:5-fluorodeoxyuridine 5'-phosphotransferase (EC 2.7.1.21), no gene assigned.
- PRPP + Mercaptopurine ⇌ PPi + 6-Thioinosine 5'-monophosphate in the cytosol. 6-thioinosine 5'-monophosphate:diphosphate (EC 2.4.2.8), no gene assigned.
- H2O + NAD + 6-Thioinosine 5'-monophosphate ⇌ NADH + H+ + 6-Thioxanthine 5'-monophosphate in the cytosol. 6-thioinosine 5'-monophosphate:NAD+ oxidoreductase (EC 1.1.1.205), no gene assigned.
- PRPP + 6-Methylmercaptopurine → PPi + 6-Methylthioinosine-5'-monophosphate in the cytosol. 6-methylthiopurine 5'-monophosphate ribonucleotide:diphosphate (EC 2.4.2.8), no gene assigned.
- PRPP + Thioguanine ⇌ PPi + 6-Thioguanosine monophosphate in the cytosol. 6-thioguanosine monophosphate:diphosphate (EC 2.4.2.8), no gene assigned.
- PPi + AMP + L-Glutamate + H+ + 6-Thioguanosine monophosphate → H2O + ATP + L-Glutamine + 6-Thioxanthine 5'-monophosphate in the cytosol. 6-thioxanthine 5'-monophosphate:L-glutamine amido-ligase (EC 6.3.5.2), no gene assigned.

Subsystem: Drug metabolism - other enzymes